AGORA2 Klebsiella pneumoniae CHS153: Galactose metabolism
Organism: Klebsiella pneumoniae CHS153
11 reactions and 14 genes.
Reactions are grouped by the subsystem they have in other AGORA2 strains.

1. galactonate dehydratase (GALCTND), EC 4.2.1.6
   D-Galactonate -> 2-Dehydro-3-deoxy-D-galactonate + H2O  (cytoplasm)
   Genes: Klebsiella_pneumoniae_CHS153__.RAST.CDS.5363
   MetaNetX MNXR2500

2. 2-dehydro-3-deoxygalactonokinase (DDGALK), EC 2.7.1.58
   2-Dehydro-3-deoxy-D-galactonate + ATP -> 2-Dehydro-3-deoxy-D-galactonate 6-phosphate + ADP + H+  (cytoplasm)
   Genes: Klebsiella_pneumoniae_CHS153__.RAST.CDS.5365 or Klebsiella_pneumoniae_CHS153__.RAST.CDS.1852
   MetaNetX MNXR33792

3. 2-dehydro-3-deoxy-6-phosphogalactonate aldolase (DDPGALA), EC 4.1.2.21
   2-Dehydro-3-deoxy-D-galactonate 6-phosphate <-> Glyceraldehyde 3-phosphate + Pyruvate  (cytoplasm)
   Genes: Klebsiella_pneumoniae_CHS153__.RAST.CDS.1853 or Klebsiella_pneumoniae_CHS153__.RAST.CDS.5364
   MetaNetX MNXR55208

4. Tagatose-bisphosphate aldolase (TGBPA), EC 4.1.2.40
   D-Tagatose 1,6-biphosphate <-> Dihydroxyacetone phosphate + Glyceraldehyde 3-phosphate  (cytoplasm)
   Genes: Klebsiella_pneumoniae_CHS153__.RAST.CDS.2179
   MetaNetX MNXR51075

5. Galactitol-1-phosphate dehydrogenase (GLTPD), EC 1.1.1.251
   Galactitol 1-phosphate + NAD+ <-> H+ + NADH + D-Tagatose 6-phosphate  (cytoplasm)
   Genes: Klebsiella_pneumoniae_CHS153__.RAST.CDS.4795
   MetaNetX MNXR2713

6. b-galactosidase (LACZ), EC 3.2.1.23
   H2O + Lactose -> D-Galactose + D-glucose  (cytoplasm)
   Genes: Klebsiella_pneumoniae_CHS153__.RAST.CDS.1587 or Klebsiella_pneumoniae_CHS153__.RAST.CDS.180
   MetaNetX MNXR93705

7. Galactokinase (GALK), EC 2.7.1.6
   ATP + D-Galactose -> ADP + D-galactopyranose 1-phosphate + H+  (cytoplasm)
   Genes: Klebsiella_pneumoniae_CHS153__.RAST.CDS.1165
   MetaNetX MNXR32659

8. Galactose-1-Phosphate Uridylyltransferase (GALT), EC 2.7.7.10, 2.7.7.64
   D-galactopyranose 1-phosphate + H+ + UTP <-> Diphosphate + UDP-D-galactose(2-)  (cytoplasm)
   Genes: Klebsiella_pneumoniae_CHS153__.RAST.CDS.1164
   Rhea 14212; KEGG R00502; MetaNetX MNXR100014

9. UDPglucose 4-Epimerase (UDPG4E), EC 5.1.3.2
   UDPglucose <-> UDP-D-galactose(2-)  (cytoplasm)
   Genes: Klebsiella_pneumoniae_CHS153__.RAST.CDS.1163
   KEGG R00291; MetaNetX MNXR105057

10. UDPglucose-Hexose-1-Phosphate Uridylyltransferase (UGLT), EC 2.7.7.12
   D-galactopyranose 1-phosphate + UDPglucose <-> D-Glucose 1-phosphate + UDP-D-galactose(2-)  (cytoplasm)
   KEGG R00955; MetaNetX MNXR105090

11. UTP-Glucose-1-Phosphate Uridylyltransferase (GALU), EC 2.7.7.9
   D-Glucose 1-phosphate + H+ + UTP <-> Diphosphate + UDPglucose  (cytoplasm)
   Genes: Klebsiella_pneumoniae_CHS153__.RAST.CDS.3146 or Klebsiella_pneumoniae_CHS153__.RAST.CDS.3607
   MetaNetX MNXR69105